A KEGG organism pathway
Organism: Lepeophtheirus salmonis (salmon louse) (Eukaryotes > Animals > other Arthropods > Crustaceans)
Projected from a reference pathway through KEGG orthologs, so not all of it need apply to this organism.

## Reaction sequence 1
Step 1: Pyruvate + Thiamin diphosphate => 2-(alpha-Hydroxyethyl)thiamine diphosphate. Pyruvate + Thiamin diphosphate <=> 2-(alpha-Hydroxyethyl)thiamine diphosphate + CO2 (R00014, EC 1.2.4.1). Catalysed by pyruvate dehydrogenase E1 component subunit alpha: 121128573; pyruvate dehydrogenase E1 component subunit beta: Pdhb (121118948).
Step 2: 2-(alpha-Hydroxyethyl)thiamine diphosphate + Enzyme N6-(lipoyl)lysine <=> [Dihydrolipoyllysine-residue acetyltransferase] S-acetyldihydrolipoyllysine + Thiamin diphosphate (R03270, EC 1.2.4.1). Catalysed by pyruvate dehydrogenase E1 component subunit alpha: 121128573; pyruvate dehydrogenase E1 component subunit beta: Pdhb.
Step 3: [Dihydrolipoyllysine-residue acetyltransferase] S-acetyldihydrolipoyllysine <=> Acetyl-CoA + Enzyme N6-(dihydrolipoyl)lysine. Acetyl-CoA + Enzyme N6-(dihydrolipoyl)lysine <=> CoA + [Dihydrolipoyllysine-residue acetyltransferase] S-acetyldihydrolipoyllysine (R02569, EC 2.3.1.12). Catalysed by pyruvate dehydrogenase E2 component (dihydrolipoyllysine-residue acetyltransferase): 121123767, muc (121131405).
- Alternative to steps 1-3: Pyruvate => Acetyl-CoA. Pyruvate + CoA + NAD+ <=> Acetyl-CoA + CO2 + NADH + H+ (R00209, EC 1.2.1.104). Catalysed by pyruvate dehydrogenase E1 component subunit alpha: 121128573; pyruvate dehydrogenase E1 component subunit beta: Pdhb; dihydrolipoyl dehydrogenase: 121121038; pyruvate dehydrogenase E2 component (dihydrolipoyllysine-residue acetyltransferase): 121123767, muc.
Step 4: Enzyme N6-(dihydrolipoyl)lysine <=> Enzyme N6-(lipoyl)lysine. Enzyme N6-(dihydrolipoyl)lysine + NAD+ <=> Enzyme N6-(lipoyl)lysine + NADH + H+ (R07618, EC 1.8.1.4). Catalysed by dihydrolipoyl dehydrogenase: 121121038.

## Further reactions
- (S)-Malate <=> Pyruvate + CO2. (S)-Malate + NADP+ <=> Pyruvate + CO2 + NADPH + H+ (R00216, EC 1.1.1.40). Catalysed by malate dehydrogenase (oxaloacetate-decarboxylating)(NADP+): 121123397.
- Oxaloacetate <=> (S)-Malate. (S)-Malate + NAD+ <=> Oxaloacetate + NADH + H+ (R00342, EC 1.1.1.37). Catalysed by malate dehydrogenase: Mdh1 (121123715); malate dehydrogenase: Mdh2 (121121272).
- Phosphoenolpyruvate => Pyruvate. ATP + Pyruvate <=> ADP + Phosphoenolpyruvate (R00200, EC 2.7.1.40). Catalysed by pyruvate kinase: 121113897, 121115090, 121129056.
- Acetate <=> Acetyl adenylate. ATP + Acetate <=> Diphosphate + Acetyl adenylate (R00316, EC 6.2.1.1). Catalysed by acetyl-CoA synthetase: AcCoAS (121117432), 121128998.
- Acetyl adenylate <=> Acetyl-CoA. Acetyl adenylate + CoA <=> AMP + Acetyl-CoA (R00236, EC 6.2.1.1). Catalysed by acetyl-CoA synthetase: AcCoAS, 121128998.
- Acetyl-CoA => Acetoacetyl-CoA. 2 Acetyl-CoA <=> CoA + Acetoacetyl-CoA (R00238, EC 2.3.1.9). Catalysed by acetyl-CoA C-acetyltransferase: Acat2 (121123375), Acat1 (121127472).
- (S)-Malate <=> Pyruvate. (S)-Malate + NAD+ <=> Pyruvate + CO2 + NADH + H+ (R00214, EC 1.1.1.39). Catalysed by malate dehydrogenase (decarboxylating): 121127274.
- Pyruvate => Oxaloacetate. ATP + Pyruvate + HCO3- <=> ADP + Orthophosphate + Oxaloacetate (R00344, EC 6.4.1.1). Catalysed by pyruvate carboxylase: PCB (121122201).
- Acetyl-CoA => Malonyl-CoA. ATP + Acetyl-CoA + HCO3- <=> ADP + Orthophosphate + Malonyl-CoA (R00742, EC 6.4.1.2). Catalysed by acetyl-CoA carboxylase / biotin carboxylase 1: ACC (121124022).
- (R)-Lactate => Pyruvate. (R)-Lactate + 2 Ferricytochrome c <=> Pyruvate + 2 Ferrocytochrome c + 2 H+ (R00197, EC 1.1.2.4). Catalysed by D-lactate dehydrogenase (cytochrome): 121126119.
- (R)-Lactate <=> Pyruvate. (R)-Lactate + NAD+ <=> Pyruvate + NADH + H+ (R00704, EC 1.1.1.28). Catalysed by D-lactate dehydrogenase: 121123878.
- Phosphoenolpyruvate => Pyruvate. Nucleoside triphosphate + Pyruvate <=> NDP + Phosphoenolpyruvate (R02320, EC 2.7.1.40). Catalysed by pyruvate kinase: 121113897, 121115090, 121129056.
- Oxaloacetate <=> Phosphoenolpyruvate. GTP + Oxaloacetate <=> GDP + Phosphoenolpyruvate + CO2 (R00431, EC 4.1.1.32). Catalysed by phosphoenolpyruvate carboxykinase (GTP): 121121608.
- Oxaloacetate <=> Phosphoenolpyruvate. ITP + Oxaloacetate <=> IDP + Phosphoenolpyruvate + CO2 (R00726, EC 4.1.1.32). Catalysed by phosphoenolpyruvate carboxykinase (GTP): 121121608.
- (S)-Malate <=> Fumarate. (S)-Malate <=> Fumarate + H2O (R01082, EC 4.2.1.2). Catalysed by fumarate hydratase, class II: 121128721.
- Acetaldehyde <=> Acetate. Acetaldehyde + NAD+ + H2O <=> Acetate + NADH + H+ (R00710, EC 1.2.1.3). Catalysed by aldehyde dehydrogenase (NAD+): 121118107, 121125822, 121125953, 121125955, Aldh (121128989); aldehyde dehydrogenase family 9 member A1: 121116498; aldehyde dehydrogenase family 7 member A1: Aldh7A1 (121127381).
- (R)-S-Lactoylglutathione => (R)-Lactate. (R)-S-Lactoylglutathione + H2O <=> Glutathione + (R)-Lactate (R01736, EC 3.1.2.6). Catalysed by hydroxyacylglutathione hydrolase: tzn (121119271).
- (R)-Lactaldehyde <=> Methylglyoxal. (R)-Lactaldehyde + NAD+ <=> Methylglyoxal + NADH + H+ (R02527, EC 1.1.1.79). Catalysed by glyoxylate/hydroxypyruvate reductase: 121114298.

## Other genes on the map
- 121123206: oxaloacetate tautomerase fahd2, mitochondrial [K29029; EC 5.3.2.2]

The pathway described above: Pyruvate metabolism - Lepeophtheirus salmonis (salmon louse)
KEGG pathway lsm00620
Class: Metabolism > Carbohydrate metabolism

## Modules complete in this genome
- Pyruvate oxidation, pyruvate => acetyl-CoA (M00307)
